# Glycosphingolipid biosynthesis - ganglio series - Culex quinquefasciatus (southern house mosquito)
KEGG pathway cqu00604
Organism: Culex quinquefasciatus (southern house mosquito) (Eukaryotes > Animals > Insects > Diptera)
Projected from a reference pathway through KEGG orthologs, so not all of it need apply to this organism.
Class: Metabolism > Glycan biosynthesis and metabolism

## Reactions
  GM1 => GM2. GM1 + H2O <=> GM2 + D-Galactose (R06010, EC 3.2.1.23). Catalysed by beta-galactosidase: CpipJ_CPIJ003336, CpipJ_CPIJ003337, CpipJ_CPIJ003338.
  GM2 => GM3. GM2 + H2O <=> GM3 + N-Acetyl-D-galactosamine (R06004, EC 3.2.1.52). Catalysed by hexosaminidase: CpipJ_CPIJ001041, CpipJ_CPIJ013476, CpipJ_CPIJ013477, CpipJ_CPIJ016910, CpipJ_CPIJ016911.

## Other genes on the map
  CpipJ_CPIJ002336: conserved hypothetical protein [K03372; EC 2.3.1.-]
  CpipJ_CPIJ007331: acetyl-coenzyme A transporter 1 [K03372; EC 2.3.1.-]
  CpipJ_CPIJ010947: acetyl-coenzyme A transporter 1 [K03372; EC 2.3.1.-]
  CpipJ_CPIJ016994: conserved hypothetical protein [K03372; EC 2.3.1.-]
  CpipJ_CPIJ017316: dynactin P62 subunit [K03372; EC 2.3.1.-]
  CpipJ_CPIJ017824: acetyl-coenzyme A transporter 1 [K03372; EC 2.3.1.-]
  CpipJ_CPIJ019110: dynactin P62 subunit [K03372; EC 2.3.1.-]
